# 17 > 4 > 2 > 2 > 5

Organism: Solanum tuberosum
Source: MapMan bin assignment (Mercator4 v7, UniTato)

Genes assigned to this bin (1):
- Soltu.DM.04G036430

Identifier: 17.4.2.2.5
Parent bin: Protein biosynthesis > translation elongation > eEF2 mRNA-translocation factor activity > regulatory eEF2 diphthamide-modification
